Terpenoid backbone biosynthesis in Prevotella melaninogenica D18
Subsystem of AGORA2 Prevotella melaninogenica D18, a genome-scale metabolic model of Prevotella melaninogenica D18, version 2.01. It holds 15 reactions and 16 genes.
Reactions are grouped by the subsystem they have in other AGORA2 strains.

1. 1-deoxy-D-xylulose 5-phosphate synthase (DXPS), EC 4.1.3.37
   Glyceraldehyde 3-phosphate + H+ + Pyruvate → CO2 + 1-deoxy-D-xylulose 5-phosphate  (cytoplasm)
   Genes: 575612.3.1671.peg
   MetaNetX MNXR55306

2. 1-deoxy-D-xylulose reductoisomerase, reversible (DXPRIr), EC 1.1.1.267
   1-deoxy-D-xylulose 5-phosphate + H+ + NADPH ⇌ 2-C-methyl-D-erythritol 4-phosphate + NADP+  (cytoplasm)
   Genes: HMPREF0660_RS00045 or WP_004358616.1
   MetaNetX MNXR1818

3. 2-C-methyl-D-erythritol 4-phosphate cytidylyltransferase (MEPCT), EC 2.7.7.60
   2-C-methyl-D-erythritol 4-phosphate + CTP + H+ → 4-(cytidine 5-diphospho)-2-C-methyl-D-erythritol + Diphosphate  (cytoplasm)
   Genes: HMPREF0660_RS00610 or WP_004358761.1 or HMPREF0660_RS00110 or WP_004358630.1
   MetaNetX MNXR69431

4. 4-(cytidine 5-diphospho)-2-C-methyl-D-erythritol kinase (CDPMEK), EC 2.7.1.148
   4-(cytidine 5-diphospho)-2-C-methyl-D-erythritol + ATP → 2-phospho-4-(cytidine 5-diphospho)-2-C-methyl-D-erythritol + ADP + H+  (cytoplasm)
   Genes: HMPREF0660_RS04580
   MetaNetX MNXR1102

5. 2-C-methyl-D-erythritol 2,4-cyclodiphosphate synthase (MECDPS), EC 4.6.1.12
   2-phospho-4-(cytidine 5-diphospho)-2-C-methyl-D-erythritol → 2-C-methyl-D-erythritol 2,4-cyclodiphosphate + CMP  (cytoplasm)
   Genes: WP_004358794.1 or HMPREF0660_RS00790
   MetaNetX MNXR3474

6. 2C-methyl-D-erythritol 2,4 cyclodiphosphate dehydratase (MECDPDH2), EC 1.17.7.1
   2-C-methyl-D-erythritol 2,4-cyclodiphosphate + NADH → 1-hydroxy-2-methyl-2-(E)-butenyl 4-diphosphate + H2O + NAD+  (cytoplasm)
   Genes: HMPREF0660_RS01285
   MetaNetX MNXR55700

7. 1-hydroxy-2-methyl-2-(E)-butenyl 4-diphosphate reductase (dmpp) (DMPPS), EC 1.17.1.2
   1-hydroxy-2-methyl-2-(E)-butenyl 4-diphosphate + H+ + NADH → Dimethylallyl diphosphate + H2O + NAD+  (cytoplasm)
   Genes: WP_004360309.1 or HMPREF0660_RS06600
   MetaNetX MNXR68731

8. 4-hydroxy-3-methylbut-2-enyl diphosphate reductase (NADP), reversible (DMPPS2r), EC 1.17.1.2
   1-hydroxy-2-methyl-2-(E)-butenyl 4-diphosphate + H+ + NADPH ⇌ Dimethylallyl diphosphate + H2O + NADP+  (cytoplasm)
   Genes: WP_004360309.1 or HMPREF0660_RS06600
   MetaNetX MNXR71767

9. dimethylallyl-diphosphate:leachianone-G 2-dimethylallyltransferase (LCNGDMAT)
   Dimethylallyl diphosphate + Leachianone G ⇌ Diphosphate + Sophoraflavanone G  (cytoplasm)
   Genes: HMPREF0660_RS10930 or HMPREF0660_RS10195

10. dimethylallyl-diphosphate:naringenin 8-dimethylallyltransferase (NGNDMAT)
   Dimethylallyl diphosphate + Naringenin ⇌ Flavaprenin + Diphosphate  (cytoplasm)
   Genes: HMPREF0660_RS11850

11. 1-hydroxy-2-methyl-2-(E)-butenyl 4-diphosphate reductase (ipdp) (IPDPS), EC 1.17.1.2
   1-hydroxy-2-methyl-2-(E)-butenyl 4-diphosphate + H+ + NADH → H2O + Isopentenyl diphosphate + NAD+  (cytoplasm)
   Genes: HMPREF0660_RS06600 or WP_004360309.1
   MetaNetX MNXR55660

12. all-trans-Heptaprenyltransferase (HETT), EC 2.5.1.90
   all-trans-Heptaprenyl diphosphate + Isopentenyl diphosphate → all-trans-Octaprenyl diphosphate + Diphosphate  (cytoplasm)
   MetaNetX MNXR74518

13. trans-hexaprenyltranstransferase (HEXTT), EC 2.5.1.30
   all-trans-Hexaprenyl diphosphate + Isopentenyl diphosphate → all-trans-Heptaprenyl diphosphate + Diphosphate  (cytoplasm)
   MetaNetX MNXR69238

14. Hexaprenyl-pyrophosphate-synthase (IPFPHS), EC 2.5.1.83
   Farnesyl diphosphate + 3 Isopentenyl diphosphate → all-trans-Hexaprenyl diphosphate + 3 Diphosphate  (cytoplasm)
   MetaNetX MNXR57406

15. isopentenyl-diphosphateNAD(P)+ oxidoreductase (IPDPS2), EC 1.17.1.2
   1-hydroxy-2-methyl-2-(E)-butenyl 4-diphosphate + H+ + NADPH → H2O + Isopentenyl diphosphate + NADP+  (cytoplasm)
   Genes: HMPREF0660_RS06600 or WP_004360309.1
   MetaNetX MNXR57060

Genes: HMPREF0660_RS04580, WP_004360309.1, HMPREF0660_RS06600, HMPREF0660_RS00045, WP_004358616.1, 575612.3.1671.peg, HMPREF0660_RS10930, HMPREF0660_RS10195, HMPREF0660_RS01285, WP_004358794.1, HMPREF0660_RS00790, HMPREF0660_RS00610, WP_004358761.1, HMPREF0660_RS00110, WP_004358630.1, HMPREF0660_RS11850